EMBL GEMs Ruegeria atlantica CECT 4292: Valine, leucine, and isoleucine metabolism
Organism: Ruegeria atlantica CECT 4292
15 reactions and 20 genes.
The model file names no subsystems; reactions are grouped by the subsystem or pathway that their identifiers have in BiGG, VMH, KEGG or MetaCyc, so a group may be only a fragment of its pathway.

1. Acetolactate synthase, EC 2.2.1.6
   H+ + 2 Pyruvate → (S)-2-Acetolactate + CO2  (cytosol)
   Genes: xsc or RUA4292_RS00515 or (ilvN and RUA4292_RS10490)

2. Ketol-acid reductoisomerase (2,3-dihydroxy-3-methylbutanoate), EC 1.1.1.86
   (R)-2,3-Dihydroxy-3-methylbutanoate + NADP+ ⇌ (S)-2-Acetolactate + H+ + NADPH  (cytosol)
   Genes: ilvC

3. Dihydroxy-acid dehydratase (2,3-dihydroxy-3-methylbutanoate), EC 4.2.1.9
   (R)-2,3-Dihydroxy-3-methylbutanoate → 3-Methyl-2-oxobutanoate + H2O  (cytosol)
   Genes: RUA4292_RS19250 or ilvD or RUA4292_RS05185 or RUA4292_RS09745

4. 2-isopropylmalate synthase, EC 2.3.3.13
   3-Methyl-2-oxobutanoate + Acetyl-CoA + H2O → 3-Carboxy-3-hydroxy-4-methylpentanoate + CoA + H+  (cytosol)
   Genes: cimA or RUA4292_RS17365

5. 2-isopropylmalate hydratase, EC 4.2.1.33
   2-Isopropylmaleate + H2O ⇌ 3-Carboxy-3-hydroxy-4-methylpentanoate  (cytosol)
   Genes: leuC or (leuC and leuD)

6. Valine transaminase, EC 2.6.1.6
   2-Oxoglutarate + L-Valine ⇌ 3-Methyl-2-oxobutanoate + L-Glutamate  (cytosol)
   Genes: RUA4292_RS19745 or RUA4292_RS17505

7. Isoleucine transaminase, EC 2.6.1.42
   2-Oxoglutarate + L-Isoleucine ⇌ (S)-3-Methyl-2-oxopentanoate + L-Glutamate  (cytosol)
   Genes: RUA4292_RS19745 or RUA4292_RS17505

8. Leucine transaminase (irreversible), EC 2.6.1.67
   4-Methyl-2-oxopentanoate + L-Glutamate → 2-Oxoglutarate + L-Leucine  (cytosol)
   Genes: RUA4292_RS19745 or RUA4292_RS04790 or RUA4292_RS17505

9. 3-isopropylmalate dehydrogenase, EC 1.1.1.85
   3-Carboxy-2-hydroxy-4-methylpentanoate + NAD+ → 3-Carboxy-4-methyl-2-oxopentanoate + H+ + NADH  (cytosol)
   Genes: leuB

10. 2-Oxo-4-methyl-3-carboxypentanoate decarboxylation, EC 1.1.1.85
   3-Carboxy-4-methyl-2-oxopentanoate + H+ → 4-Methyl-2-oxopentanoate + CO2  (cytosol)
   Genes: none (spontaneous)

11. 3-isopropylmalate dehydratase, EC 4.2.1.33
   3-Carboxy-2-hydroxy-4-methylpentanoate ⇌ 2-Isopropylmaleate + H2O  (cytosol)
   Genes: leuC or (leuC and leuD)

12. L-threonine deaminase, EC 4.3.1.19
   L-Threonine → 2-Oxobutanoate + Ammonium  (cytosol)
   Genes: bhcB or ilvA or RUA4292_RS22900

13. 2-aceto-2-hydroxybutanoate synthase, EC 2.2.1.6
   2-Oxobutanoate + H+ + Pyruvate → (S)-2-Aceto-2-hydroxybutanoate + CO2  (cytosol)
   Genes: RUA4292_RS00515 or (ilvN and RUA4292_RS10490)

14. Ketol-acid reductoisomerase (2-Acetolactate), EC 1.1.1.86
   (S)-2-Aceto-2-hydroxybutanoate + H+ + NADPH ⇌ (R)-2,3-Dihydroxy-3-methylpentanoate + NADP+  (cytosol)
   Genes: ilvC

15. Dihydroxy-acid dehydratase (2,3-dihydroxy-3-methylpentanoate), EC 4.2.1.9
   (R)-2,3-Dihydroxy-3-methylpentanoate → (S)-3-Methyl-2-oxopentanoate + H2O  (cytosol)
   Genes: RUA4292_RS19250 or ilvD or RUA4292_RS05185 or RUA4292_RS09745

Genes: RUA4292_RS00515, ilvN, RUA4292_RS10490, xsc, RUA4292_RS19250, ilvD, RUA4292_RS05185, RUA4292_RS09745, RUA4292_RS19745, RUA4292_RS17505, leuB, leuC, leuD, cimA, RUA4292_RS17365, ilvC, RUA4292_RS04790, bhcB, ilvA, RUA4292_RS22900